MapMan bin: Cell division > plastid division > contractile complex > ARC6 molecular chaperone activity
Species: Solanum tuberosum
Database: MapMan bin assignment (Mercator4 v7, UniTato)
Identifier: 12.5.1.2
Parent bin: Cell division > plastid division > contractile complex
Child terms with annotated genes: Cell division > plastid division > contractile complex > ARC6 molecular chaperone activity > molecular chaperone *(ARC6) (1); Cell division > plastid division > contractile complex > ARC6 molecular chaperone activity > molecular co-chaperone *(CJD1) (1)

Cell division > plastid division > contractile complex > ARC6 molecular chaperone activity > molecular chaperone *(ARC6) (1):
- Soltu.DM.04G036190

Cell division > plastid division > contractile complex > ARC6 molecular chaperone activity > molecular co-chaperone *(CJD1) (1):
Soltu.DM.04G006810
